Organism: Magnolia biondii
Source: MapMan bin assignment (PLAZA 5.0)

Genes assigned to this bin (2):
- MBI10_g04880_MAGBIO
- MBI02_g05007_MAGBIO

MapMan bin: External stimuli response > temperature > cold response > cold-responsive protein kinase (CRPK)
Identifier: 26.4.3.3
Parent bin: External stimuli response > temperature > cold response
